Glycolysis / Gluconeogenesis - Staphylococcus succinus
KEGG pathway ssuc00010
Organism: Staphylococcus succinus (Prokaryotes > Bacteria > Bacilli > Staphylococcus)
Projected from a reference pathway through KEGG orthologs, so not all of it need apply to this organism.
Only part of this genome's gene assignments is listed here.
Class: Metabolism > Carbohydrate metabolism

Glycolysis is the process of converting glucose into pyruvate and generating small amounts of ATP (energy) and NADH (reducing power). It is a central pathway that produces important precursor metabolites: six-carbon compounds of glucose-6P and fructose-6P and three-carbon compounds of glycerone-P, glyceraldehyde-3P, glycerate-3P, phosphoenolpyruvate, and pyruvate. Acetyl-CoA, another important precursor metabolite, is produced by oxidative decarboxylation of pyruvate. When the enzyme genes of this pathway are examined in completely sequenced genomes, the reaction steps of three-carbon compounds from glycerone-P to pyruvate form a conserved core module, which is found in almost all organisms and which sometimes contains operon structures in bacterial genomes. Gluconeogenesis is a synthesis pathway of glucose from noncarbohydrate precursors. It is essentially a reversal of glycolysis with minor variations of alternative paths.

Glycolysis (Embden-Meyerhof pathway), glucose => pyruvate (module M00001, complete in this genome):
(1) alpha-D-Glucose => alpha-D-Glucose 6-phosphate. Reaction R01786 or R02189 or R09085.
(2) alpha-D-Glucose 6-phosphate <=> D-Fructose 6-phosphate. Reaction R13199.
(3) D-Fructose 6-phosphate => D-Fructose 1,6-bisphosphate. ATP + D-Fructose 6-phosphate <=> ADP + D-Fructose 1,6-bisphosphate (R00756, EC 2.7.1.11). Catalysed by 6-phosphofructokinase 1: pfkA (ACSSAF_05665).
(4) D-Fructose 1,6-bisphosphate <=> Glycerone phosphate + D-Glyceraldehyde 3-phosphate (R01068, EC 4.1.2.13). Catalysed by fructose-bisphosphate aldolase, class II: fdaB (ACSSAF_03910).
(5) Glycerone phosphate <=> D-Glyceraldehyde 3-phosphate. D-Glyceraldehyde 3-phosphate <=> Glycerone phosphate (R01015, EC 5.3.1.1). Catalysed by triosephosphate isomerase (TIM): tpiA (ACSSAF_10275).
(6) D-Glyceraldehyde 3-phosphate <=> 3-Phospho-D-glyceroyl phosphate. D-Glyceraldehyde 3-phosphate + Orthophosphate + NAD+ <=> 3-Phospho-D-glyceroyl phosphate + NADH + H+ (R01061, EC 1.2.1.12, 1.2.1.59). Catalysed by glyceraldehyde 3-phosphate dehydrogenase (phosphorylating): gap (ACSSAF_10285); glyceraldehyde-3-phosphate dehydrogenase (NAD(P)+) (phosphorylating): gap (ACSSAF_05715). Alternatively: D-Glyceraldehyde 3-phosphate + Orthophosphate + NADP+ <=> 3-Phospho-D-glyceroyl phosphate + NADPH + H+ (R01063, EC 1.2.1.59). Catalysed by glyceraldehyde-3-phosphate dehydrogenase (NAD(P)+) (phosphorylating): gap.
(7) 3-Phospho-D-glyceroyl phosphate <=> 3-Phospho-D-glycerate. Reaction R01512.
(8) 3-Phospho-D-glycerate <=> 2-Phospho-D-glycerate. 2-Phospho-D-glycerate <=> 3-Phospho-D-glycerate (R01518, EC 5.4.2.12). Catalysed by 2,3-bisphosphoglycerate-independent phosphoglycerate mutase: gpmI (ACSSAF_10270).
(9) 2-Phospho-D-glycerate <=> Phosphoenolpyruvate. 2-Phospho-D-glycerate <=> Phosphoenolpyruvate + H2O (R00658, EC 4.2.1.11). Catalysed by enolase 1/2/3: eno (ACSSAF_10265).
(10) Phosphoenolpyruvate => Pyruvate. ATP + Pyruvate <=> ADP + Phosphoenolpyruvate (R00200, EC 2.7.1.40). Catalysed by pyruvate kinase: pyk (ACSSAF_05670).

Further reactions:
Oxaloacetate => Phosphoenolpyruvate. ATP + Oxaloacetate <=> ADP + Phosphoenolpyruvate + CO2 (R00341, EC 4.1.1.49). Catalysed by phosphoenolpyruvate carboxykinase (ATP): pckA (ACSSAF_05225).
Pyruvate + Thiamin diphosphate => 2-(alpha-Hydroxyethyl)thiamine diphosphate. Pyruvate + Thiamin diphosphate <=> 2-(alpha-Hydroxyethyl)thiamine diphosphate + CO2 (R00014, EC 1.2.4.1). Catalysed by pyruvate dehydrogenase E1 component subunit alpha: pdhA (ACSSAF_09075).
2-(alpha-Hydroxyethyl)thiamine diphosphate + Enzyme N6-(lipoyl)lysine <=> [Dihydrolipoyllysine-residue acetyltransferase] S-acetyldihydrolipoyllysine + Thiamin diphosphate (R03270, EC 1.2.4.1). Catalysed by pyruvate dehydrogenase E1 component subunit alpha: pdhA.
Enzyme N6-(dihydrolipoyl)lysine <=> Enzyme N6-(lipoyl)lysine. Enzyme N6-(dihydrolipoyl)lysine + NAD+ <=> Enzyme N6-(lipoyl)lysine + NADH + H+ (R07618, EC 1.8.1.4). Catalysed by dihydrolipoyl dehydrogenase: lpdA (ACSSAF_06905), lpdA (ACSSAF_09060).
Pyruvate <=> Phosphoenolpyruvate. ATP + Pyruvate + Orthophosphate <=> AMP + Phosphoenolpyruvate + Diphosphate (R00206, EC 2.7.9.1). Catalysed by pyruvate, orthophosphate dikinase: ppdK (ACSSAF_01170).
Acetate => Acetyl-CoA. ATP + Acetate + CoA <=> AMP + Diphosphate + Acetyl-CoA (R00235, EC 6.2.1.1). Catalysed by acetyl-CoA synthetase: acsA (ACSSAF_05480), mbcS (ACSSAF_12515).
Acetaldehyde <=> Acetate. Acetaldehyde + NADP+ + H2O <=> Acetate + NADPH + H+ (R00711, EC 1.2.1.-). Catalysed by aldehyde dehydrogenase: exaC (ACSSAF_00980).
(S)-Lactate <=> Pyruvate. (S)-Lactate + NAD+ <=> Pyruvate + NADH + H+ (R00703, EC 1.1.1.27). Catalysed by L-lactate dehydrogenase: ACSSAF_01440.
D-Glucose => alpha-D-Glucose 6-phosphate. Protein N(pi)-phospho-L-histidine + D-Glucose <=> Protein histidine + alpha-D-Glucose 6-phosphate (R02738, EC 2.7.1.199). Catalysed by glucose PTS system EIICBA or EIICB component: ptsG (ACSSAF_01905).
Salicin => Salicin 6-phosphate. Protein N(pi)-phospho-L-histidine + Salicin <=> Protein histidine + Salicin 6-phosphate (R04394, EC 2.7.1.-). Catalysed by beta-glucoside (arbutin/salicin/cellobiose) PTS system EIICB component: ascF (ACSSAF_00400).
Salicin 6-phosphate => beta-D-Glucose 6-phosphate. Salicin 6-phosphate + H2O <=> Salicyl alcohol + beta-D-Glucose 6-phosphate (R05134, EC 3.2.1.86). Catalysed by 6-phospho-beta-glucosidase: ACSSAF_02080.
Arbutin => Arbutin 6-phosphate. Protein N(pi)-phospho-L-histidine + Arbutin <=> Protein histidine + Arbutin 6-phosphate (R05132, EC 2.7.1.-). Catalysed by beta-glucoside (arbutin/salicin/cellobiose) PTS system EIICB component: ascF.
Arbutin 6-phosphate => beta-D-Glucose 6-phosphate. Arbutin 6-phosphate + H2O <=> Hydroquinone + beta-D-Glucose 6-phosphate (R05133, EC 3.2.1.86). Catalysed by 6-phospho-beta-glucosidase: ACSSAF_02080.

Modules complete in this genome:
Glycolysis, core module involving three-carbon compounds (M00002)
Gluconeogenesis, oxaloacetate => fructose-6P (M00003)
Glycolysis (Embden-Meyerhof pathway), glucose => pyruvate (M00001)
